Organism: Homo sapiens
Evidence: text mining, prediction, high-throughput screens or automatic expansion of pathway diagrams; not curated as such by hand

Text-mined or predicted regulation:
1. E2F3 (Transcription factor E2F3) induces transcription of [this gene product] [GEREDB, TFactS, DoRothEA confidence D; PMID 14990995]
2. SMARCA5 (SWI/SNF-related matrix-associated actin-dependent regulator of chromatin subfamily A member 5) induces transcription of [this gene product] [ExTRI; PMID 21937426]
3. Transcription factors without a cited paper, each regulates transcription of [this gene product]: CEBPA, EGR1, ETS1, FOS, FOXA1, HNF4A, MITF, STAT1, TAL1, TFAP2C, VDR, ZNF263 [PAZAR, DoRothEA confidence D]; NEUROD1, SMAD1, SMAD5, SREBF2, ZNF274 [ReMap, DoRothEA confidence D]

Target: CDT1
Identifier: Q9H211
Protein name: DNA replication factor Cdt1